A KEGG organism pathway
Organism: Oryzomicrobium terrae (Prokaryotes > Bacteria > Betaproteobacteria > Oryzomicrobium)
Derived from the reference map by orthology, which does not show that the pathway is active here.
Only part of this genome's gene assignments is listed here.

Genes
* lig (OTERR_16820): NAD-dependent DNA ligase [K01972; EC 6.5.1.2]
* danB (OTERR_14660): replicative DNA helicase [K02314; EC 5.6.2.3]
* dnaG (OTERR_26880): DNA primase [K02316; EC 2.7.7.101]
* polA (OTERR_28710): DNA polymerase I [K02335; EC 2.7.7.7]
* dnaE (OTERR_27140): DNA polymerase III, alpha subunit [K02337; EC 2.7.7.7]
* dnaN (OTERR_00020): DNA polymerase III subunit beta [K02338; EC 2.7.7.7]
* holC (OTERR_07610): DNA polymerase III, chi subunit [K02339; EC 2.7.7.7]
* holA (OTERR_26690): DNA polymerase III, delta subunit [K02340; EC 2.7.7.7]
* holB (OTERR_15980): DNA polymerase III, delta prime subunit [K02341; EC 2.7.7.7]
* dnaQ (OTERR_12030): DNA polymerase III subunit epsilon [K02342; EC 2.7.7.7]
* dnaQ (OTERR_16920): DNA polymerase III subunit epsilon [K02342; EC 2.7.7.7]
* dnaQ (OTERR_19240): DNA polymerase III subunit epsilon [K02342; EC 2.7.7.7]
* dnaX (OTERR_06430): DNA polymerase III subunit gamma\/tau [K02343; EC 2.7.7.7]
* ssb (OTERR_24660): single-strand DNA-binding protein [K03111]
* rnhA (OTERR_12040): ribonuclease HI [K03469; EC 3.1.26.4]
* rnhA (OTERR_13650): ribonuclease HI [K03469; EC 3.1.26.4]
* rnhB (OTERR_15560): ribonuclease HII [K03470; EC 3.1.26.4]

Name of this pathway: DNA replication - Oryzomicrobium terrae
KEGG pathway otr03030
Class: Genetic Information Processing > Replication and repair
